UMP biosynthesis via salvage pathway in Pannonibacter indicus

Class: Pyrimidine metabolism. Proteins placed by automatic annotation (unreviewed entries).

Sub-pathway: UMP from uracil
Step 1 of 1: uracil phosphoribosyltransferase (EC 2.4.2.9). Genes: upp (Ga0061067_10339, A0A0K6HSY7)
  UMP + diphosphate = 5-phospho-alpha-D-ribose 1-diphosphate + uracil [RHEA:13017]
